MapMan bin: Amino acid metabolism > biosynthesis > shikimate family > tryptophan
Species: Pisum sativum
Database: MapMan bin assignment (PLAZA 5.0)
Identifier: 4.1.5.3
Parent bin: Amino acid metabolism > biosynthesis > shikimate family
Child terms with annotated genes: Amino acid metabolism > biosynthesis > shikimate family > tryptophan > anthranilate synthase heterodimer (3); Amino acid metabolism > biosynthesis > shikimate family > tryptophan > anthranilate phosphoribosyltransferase (1); Amino acid metabolism > biosynthesis > shikimate family > tryptophan > phosphoribosyanthranilate isomerase (1); Amino acid metabolism > biosynthesis > shikimate family > tryptophan > indole-3-glycerol phosphate synthase (7); Amino acid metabolism > biosynthesis > shikimate family > tryptophan > tryptophan synthase heterodimer (4)

Amino acid metabolism > biosynthesis > shikimate family > tryptophan > anthranilate synthase heterodimer (3):
- Psat5g126520
- Psat6g095080
- Psat6g233840

Amino acid metabolism > biosynthesis > shikimate family > tryptophan > anthranilate phosphoribosyltransferase (1):
Psat0ss3962g0480

Amino acid metabolism > biosynthesis > shikimate family > tryptophan > phosphoribosyanthranilate isomerase (1):
Psat5g129880

Amino acid metabolism > biosynthesis > shikimate family > tryptophan > indole-3-glycerol phosphate synthase (7):
- Psat0ss839g0080
- Psat1g185040
- Psat2g028840
- Psat2g085160
- Psat4g199000
- Psat5g006080
- Psat7g100240

Amino acid metabolism > biosynthesis > shikimate family > tryptophan > tryptophan synthase heterodimer (4):
- Psat5g192440
- Psat3g061160
- Psat0ss3805g0120
- Psat5g194440
